Biotin biosynthesis in Duganella sacchari

Class: Cofactor biosynthesis. Proteins placed by automatic annotation (unreviewed entries).

Sub-pathway: 7,8-diaminononanoate from 8-amino-7-oxononanoate (SAM route)
Step 1 of 1: adenosylmethionine--8-amino-7-oxononanoate transaminase (EC 2.6.1.62). Genes: bioA (SAMN05192549_103250, A0A1M7MNA3)
  (8S)-8-amino-7-oxononanoate + S-adenosyl-L-methionine = S-adenosyl-4-methylsulfanyl-2-oxobutanoate + (7R,8S)-7,8-diammoniononanoate [RHEA:16861]

Sub-pathway: biotin from 7,8-diaminononanoate
Step 1 of 2: dethiobiotin synthase (EC 6.3.3.3). Genes: bioD (SAMN05192549_103248, A0A1M7MNE8)
  (7R,8S)-7,8-diammoniononanoate + CO2 + ATP = (4R,5S)-dethiobiotin + ADP + phosphate + 3 H(+) [RHEA:15805]
Step 2 of 2: biotin synthase (EC 2.8.1.6). Genes: bioB (SAMN05192549_103247, A0A1M7MPE0)
  (4R,5S)-dethiobiotin + (sulfur carrier)-SH + 2 reduced [2Fe-2S]-[ferredoxin] + 2 S-adenosyl-L-methionine = (sulfur carrier)-H + biotin + 2 5'-deoxyadenosine + 2 L-methionine + 2 oxidized [2Fe-2S]-[ferredoxin] [RHEA:22060]

Not placed at a step:
Member: malonyl-[acyl-carrier protein] O-methyltransferase (EC 2.1.1.197). Genes: bioC (SAMN05192549_105439, A0A1M7PUZ0)
  malonyl-[ACP] + S-adenosyl-L-methionine = malonyl-[ACP] methyl ester + S-adenosyl-L-homocysteine [RHEA:17105]
Member: 8-amino-7-oxononanoate synthase (EC 2.3.1.47). Genes: bioF (SAMN05192549_103249, A0A1M7MN78)
  6-carboxyhexanoyl-[ACP] + L-alanine + H(+) = (8S)-8-amino-7-oxononanoate + holo-[ACP] + CO2 [RHEA:42288]
